Pathway: Chemical carcinogenesis - reactive oxygen species - Callithrix jacchus (white-tufted-ear marmoset)
KEGG pathway cjc05208
Organism: Callithrix jacchus (white-tufted-ear marmoset) (Eukaryotes > Animals > Mammals > Primates)
The steps and any description are KEGG's general ones. This genome's genes are matched to them by orthology.
Class: Human Diseases > Cancer: overview

## Interactions and regulation (reference wiring, genes placed by orthology)
* Key: -> activation, -| inhibition, => induced expression, =| repressed expression, --- binding, -+- dissociation, ..> indirect effect, -/- lost interaction, ... state change.
* Methanearsonous acid -| SDHA group (SDHA, SDHB, SDHC, SDHD, 103788262 [SDHD]); COX3 group (COX3, COX1, COX2, COX4I1, COX4I2, COX5A, COX5B, COX6A2, COX6B1, COX6B2, COX7A2, COX7A2L, COX7A1, COX7B, COX7B2, COX7C, COX8C, COX8A, 100389143 [COX4], 103795040 [COX5A], 100412478 [COX6A], 103792000 [COX6A], 108588435 [COX6A], 103789478 [COX6B], 118148503 [COX7A], 118153966 [COX7B], 108587827 [COX7C], 108590808 [COX7C], 108591742 [COX7C], 108593880 [COX7C], 128932486 [COX7C])
* Dimethylarsinous acid -| SDHA group
* Cadmium -| UQCRFS1 group (UQCRFS1, CYTB, CYC1, UQCRC1, UQCRC2, UQCRH, UQCRB, UQCRQ, UQCR10, UQCR11, 100407794 [QCR9], 118143847 [QCR9])
* Cadmium =| SOD1 (indirect effect)
* DDT -| SOD1 (indirect effect)
* Lead -| SOD1; CAT
* Benzo[a]pyrene -> AHR/100396909 [AHR]
* AHR/100396909 [AHR] => CYP1A1; CYP1B1
* 2,3,7,8-Tetrachlorodibenzodioxin -> AHR/100396909 [AHR]
* 2,2',4,4'-Tetrabromodiphenyl ether => the complex of NOX4 + CYBA (indirect effect)
* the complex of NOX4 + CYBA -> Superoxide
* 4-(N-Nitrosomethylamino)-1-(3-pyridyl)-1-butanone => the complex of CYBA + NCF1 + NCF2 + NOX1 (indirect effect)
* the complex of CYBA + NCF1 + NCF2 + NOX1 -> Superoxide
* EGF -> EGFR
* EGFR -> GRB2; PIK3R1 group (PIK3R1, PIK3R2, PIK3R3, PIK3CB, PIK3CD, PIK3CA)
* GRB2 -> SOS2/SOS1
* SOS2/SOS1 -> HRAS group (HRAS, KRAS, NRAS, 108591807 [NRAS])
* HRAS group -> BRAF/RAF1/ARAF; MAPK11 group (MAPK11, MAPK12, MAPK14, MAPK13)
* BRAF/RAF1/ARAF -> MAP2K1/MAP2K2 (phosphorylation)
* MAP2K1/MAP2K2 -> MAPK1/MAPK3 (phosphorylation)
* MAPK1/MAPK3 -> JUN/FOS
* MAPK11 group -> JUN/FOS
* PIK3R1 group -> RAC1/100895294 [RAC1]
* PIK3R1 group -> Phosphatidylinositol-3,4,5-trisphosphate
* RAC1/100895294 [RAC1] -> the complex of CYBA + NCF1 + NCF2 + NOX1
* Phosphatidylinositol-3,4,5-trisphosphate -| PTEN (dephosphorylation)
* Phosphatidylinositol-3,4,5-trisphosphate -> AKT2/AKT3/AKT1; PDPK1
* AKT2/AKT3/AKT1 -| FOXO3; BAD (phosphorylation)
* PDPK1 -> AKT2/AKT3/AKT1 (phosphorylation)
* HGF -> MET
* MET -> PIK3R1 group; GRB2
* Benzo[a]pyrene => the complex of CYBA + NCF1 + NCF2 + NOX1 (indirect effect)
* Reactive oxygen species -| PTEN; PTPN1/103790335 [PTPN1]; PTPRJ/ACP1/PTPN11; KEAP1
* Reactive oxygen species -> MAP3K5; IKBKB/IKBKG; PLD2/PLD1; MAP3K14; HIF1A
* MAP3K5 -> MAP2K4/MAP2K7; MAPK11 group
* MAP2K4/MAP2K7 -> MAPK9/MAPK10/MAPK8 (phosphorylation)
* MAPK9/MAPK10/MAPK8 -> JUN/FOS
* PTPN1/103790335 [PTPN1] -| MET (dephosphorylation)
* PTPRJ/ACP1/PTPN11 -| SRC; PTK2
* SRC -> ABL1/ABL2
* SRC -> PRKCD (phosphorylation)
* PRKCD -> PRKD3/PRKD1/PRKD2 (phosphorylation)
* PRKD3/PRKD1/PRKD2 -> IKBKB/IKBKG
* IKBKB/IKBKG phosphorylates NFKBIA
* ABL1/ABL2 -> PRKD3/PRKD1/PRKD2 (phosphorylation)
* MAP3K14 -> RELA/NFKB1
* PLD2/PLD1 -> PRKD3/PRKD1/PRKD2
* KEAP1 -| NFE2L2
* NFE2L2 => NQO1; HMOX1; AKR1A1 group (AKR1A1, AKR1C1, AKR1C4, 100406620 [AKR1A1], 100406962 [AKR1C3], 100409025 [AKR1C3], 100409384 [AKR1C3], 100405255 [AKR1C4])
* the complex of HIF1A + ARNT => VEGFA

## Genes
* AKR1A1 (100404430): aldo-keto reductase family 1 member A1 isoform X1 [K00002; EC 1.1.1.2]
* 100406620: aldo-keto reductase family 1 member A1-like [K00002; EC 1.1.1.2]
* 100405255: LOW QUALITY PROTEIN: aldo-keto reductase family 1 member C4-like [K00037; EC 1.1.1.50, 1.1.1.357, 1.1.1.225]
* AKR1C4 (100405615): aldo-keto reductase family 1 member C4 isoform X1 [K00037; EC 1.1.1.50, 1.1.1.357, 1.1.1.225]
* CBR1 (100385429): carbonyl reductase [NADPH] 1 isoform X1 [K00079; EC 1.1.1.184, 1.1.1.189, 1.1.1.197]
* AKR1C1 (100404656): aldo-keto reductase family 1 member C1 [K00212; EC 1.1.1.149, 1.1.1.357, 1.3.1.20]
* SDHA (100400483): succinate dehydrogenase [ubiquinone] flavoprotein subunit, mitochondrial [K00234; EC 1.3.5.1]
* SDHB (100403702): succinate dehydrogenase [ubiquinone] iron-sulfur subunit, mitochondrial [K00235; EC 1.3.5.1]
* SDHC (100386976): succinate dehydrogenase cytochrome b560 subunit, mitochondrial [K00236]
* SDHD (100413949): succinate dehydrogenase [ubiquinone] cytochrome b small subunit, mitochondrial isoform X1 [K00237]
* 103788262: succinate dehydrogenase (ubiquinone) membrane anchor subunit [K00237]
* NQO1 (100405090): NAD(P)H dehydrogenase [quinone] 1 isoform X1 [K00355; EC 1.6.5.2]
* UQCRFS1 (100395443): cytochrome b-c1 complex subunit Rieske, mitochondrial [K00411; EC 7.1.1.8]
* CYTB (22203912): cytochrome b [K00412]
* CYC1 (100404483): cytochrome c1, heme protein, mitochondrial [K00413]
* UQCRC1 (100413740): cytochrome b-c1 complex subunit 1, mitochondrial isoform X2 [K00414]
* UQCRC2 (100389097): cytochrome b-c1 complex subunit 2, mitochondrial isoform X3 [K00415]
* UQCRH (100406481): ubiquinol-cytochrome c reductase subunit 6 [K00416]
* UQCRB (100411008): ubiquinol-cytochrome c reductase subunit 7 [K00417]
* UQCRQ (100405068): cytochrome b-c1 complex subunit 8 [K00418]
* 100407794: ubiquinol-cytochrome c reductase subunit 9 [K00419]
* UQCR10 (100413619): cytochrome b-c1 complex subunit 9 [K00419]
* 118143847: ubiquinol-cytochrome c reductase subunit 9 [K00419]
* UQCR11 (118151171): ubiquinol-cytochrome c reductase subunit 10 [K00420]
* HMOX1 (100414343): heme oxygenase 1 [K00510; EC 1.14.14.18]
* GSTM2 (100385358): glutathione S-transferase Mu 2 [K00799; EC 2.5.1.18]
* MGST3 (100386143): microsomal glutathione S-transferase 3 isoform X2 [K00799; EC 2.5.1.18]
* GSTA1 (100386984): glutathione S-transferase A1 [K00799; EC 2.5.1.18]
* 100387311: glutathione S-transferase theta-1 isoform X1 [K00799; EC 2.5.1.18]
* 100388510: glutathione S-transferase theta-4 isoform X1 [K00799; EC 2.5.1.18]
* GSTT2B (100388872): glutathione S-transferase [K00799; EC 2.5.1.18]
* 100389598: glutathione S-transferase theta-4 [K00799; EC 2.5.1.18]
* MGST2 (100391062): microsomal glutathione S-transferase 2 isoform X1 [K00799; EC 2.5.1.18]
* MGST1 (100392584): microsomal glutathione S-transferase 1 isoform X1 [K00799; EC 2.5.1.18]
* 100393909: glutathione S-transferase Mu 5-like [K00799; EC 2.5.1.18]
* GSTO1 (100399847): glutathione S-transferase omega-1 isoform X1 [K00799; EC 2.5.1.18]
* GSTO2 (100400212): glutathione S-transferase omega-2 isoform X3 [K00799; EC 2.5.1.18]
* GSTA3 (100400731): glutathione S-transferase A3 isoform X1 [K00799; EC 2.5.1.18]
* 100401098: glutathione S-transferase alpha-4-like isoform X4 [K00799; EC 2.5.1.18]
* GSTA4 (100401476): glutathione S-transferase A4 [K00799; EC 2.5.1.18]
* GSTM5 (100406483): glutathione S-transferase Mu 5 [K00799; EC 2.5.1.18]
* GSTM4 (100407094): glutathione S-transferase Mu 1 isoform X1 [K00799; EC 2.5.1.18]
* GSTM3 (100407453): glutathione S-transferase Mu 3 [K00799; EC 2.5.1.18]
* 100411587: glutathione S-transferase Mu 5-like [K00799; EC 2.5.1.18]
* 100895885: glutathione S-transferase Mu 5-like [K00799; EC 2.5.1.18]
* 118146251: glutathione S-transferase theta-4-like isoform X1 [K00799; EC 2.5.1.18]
* 128928073: glutathione S-transferase theta-1-like isoform X1 [K00799; EC 2.5.1.18]
* PIK3CB (100391655): phosphatidylinositol 4,5-bisphosphate 3-kinase catalytic subunit beta isoform isoform X2 [K00922; EC 2.7.1.153]
* PIK3CD (100398849): phosphatidylinositol 4,5-bisphosphate 3-kinase catalytic subunit delta isoform isoform X1 [K00922; EC 2.7.1.153]
* PIK3CA (100403494): phosphatidylinositol 4,5-bisphosphate 3-kinase catalytic subunit alpha isoform [K00922; EC 2.7.1.153]
* PTEN (100393460): phosphatidylinositol 3,4,5-trisphosphate 3-phosphatase and dual-specificity protein phosphatase PTEN [K01110; EC 3.1.3.16, 3.1.3.48, 3.1.3.67]
* PLD2 (100391217): phospholipase D2 isoform X1 [K01115; EC 3.1.4.4]
* PLD1 (100397093): phospholipase D1 isoform X1 [K01115; EC 3.1.4.4]
* EPHX1 (100409580): epoxide hydrolase 1 [K01253; EC 3.3.2.9]
* ATP8 (22203904): ATP synthase F0 subunit 8 [K02125]
* ATP6 (22203905): ATP synthase F0 subunit 6 [K02126]
* ATP5PB (100392086): ATP synthase F(0) complex subunit B1, mitochondrial [K02127]
* 100388191: F-type H+-transporting ATPase subunit c [K02128]
* 100396282: F-type H+-transporting ATPase subunit c [K02128]
* ATP5MC1 (100396895): ATP synthase F(0) complex subunit C1, mitochondrial isoform X1 [K02128]
* 100407737: F-type H+-transporting ATPase subunit c [K02128]
* 100412417: F-type H+-transporting ATPase subunit c [K02128]
* ATP5MC3 (100412960): ATP synthase F(0) complex subunit C3, mitochondrial [K02128]
* 103792298: F-type H+-transporting ATPase subunit c [K02128]
* ATP5MC2 (118144241): ATP synthase F(0) complex subunit C2, mitochondrial [K02128]
* ATP5PF (100411036): ATP synthase-coupling factor 6, mitochondrial isoform X2 [K02131]
* 100894898: F-type H+-transporting ATPase subunit 6 [K02131]
* ATP5F1A (100395383): ATP synthase subunit alpha, mitochondrial [K02132]
* 118148334: F-type H+-transporting ATPase subunit alpha [K02132]
* ATP5F1B (100394984): ATP synthase subunit beta, mitochondrial [K02133; EC 7.1.2.2]
* LOC100401662 (100401662): ATP synthase subunit beta, mitochondrial [K02133; EC 7.1.2.2]
* ATP5F1D (100391539): ATP synthase subunit delta, mitochondrial [K02134]
* ATP5F1E (100409961): ATP synthase subunit epsilon, mitochondrial [K02135]
* ATP5F1C (100388706): ATP synthase subunit gamma, mitochondrial isoform X1 [K02136]
* 108588397: F-type H+-transporting ATPase subunit gamma [K02136]
* ATP5PO (103789634): ATP synthase subunit O, mitochondrial isoform X1 [K02137]
* 100390177: F-type H+-transporting ATPase subunit d [K02138]
* ATP5PD (100391094): ATP synthase subunit d, mitochondrial isoform X2 [K02138]
* 100407961: F-type H+-transporting ATPase subunit d [K02138]
* 118145167: F-type H+-transporting ATPase subunit d [K02138]
* LOC118150906 (118150906): F-type H+-transporting ATPase subunit d [K02138]
* LOC128928020 (128928020): F-type H+-transporting ATPase subunit d [K02138]
* LOC128930775 (128930775): F-type H+-transporting ATPase subunit d [K02138]
* 128930791: F-type H+-transporting ATPase subunit d [K02138]
* 128930903: F-type H+-transporting ATPase subunit d [K02138]
* BAD (100412880): bcl2-associated agonist of cell death isoform X2 [K02158]
* COX1 (22203902): cytochrome c oxidase subunit I [K02256; EC 7.1.1.9]
* COX2 (22203903): cytochrome c oxidase subunit II [K02261]
* COX3 (22203906): cytochrome c oxidase subunit III [K02262]
* 100389143: cytochrome c oxidase subunit 4 [K02263]
* COX4I1 (100404859): cytochrome c oxidase subunit 4 [K02263]
* COX4I2 (100407179): cytochrome c oxidase subunit 4 isoform 2, mitochondrial [K02263]
* COX5A (100401281): cytochrome c oxidase subunit 5a [K02264]
* 103795040: cytochrome c oxidase subunit 5a [K02264]
* COX5B (100412088): cytochrome c oxidase subunit 5b [K02265]
* COX6A2 (100393757): cytochrome c oxidase subunit 6A2, mitochondrial [K02266]
* 100412478: cytochrome c oxidase subunit 6a [K02266]
* 103792000: cytochrome c oxidase subunit 6a [K02266]
* 108588435: cytochrome c oxidase subunit 6a [K02266]
* COX6B1 (100390127): cytochrome c oxidase subunit 6b [K02267]
* COX6B2 (100390131): cytochrome c oxidase subunit 6B2 isoform X1 [K02267]
* 103789478: cytochrome c oxidase subunit 6b [K02267]
* COX7A2 (100389034): cytochrome c oxidase subunit 7a [K02270]
* COX7A2L (100409675): cytochrome c oxidase subunit 7a [K02270]
* COX7A1 (100412233): cytochrome c oxidase subunit 7a [K02270]
* 118148503: cytochrome c oxidase subunit 7a [K02270]
* COX7B (100390732): cytochrome c oxidase subunit 7b [K02271]
* COX7B2 (100414729): cytochrome c oxidase subunit 7B2, mitochondrial [K02271]
* 118153966: cytochrome c oxidase subunit 7b [K02271]
* COX7C (100415550): cytochrome c oxidase subunit 7c [K02272]
* 108587827: cytochrome c oxidase subunit 7c [K02272]
* 108590808: cytochrome c oxidase subunit 7c [K02272]
* 108591742: cytochrome c oxidase subunit 7c [K02272]
* 108593880: cytochrome c oxidase subunit 7c [K02272]
* 128932486: cytochrome c oxidase subunit 7c [K02272]
* COX8C (100385011): cytochrome c oxidase subunit 8C, mitochondrial [K02273]
* COX8A (100408082): cytochrome c oxidase subunit 8A, mitochondrial [K02273]
* NFKB1 (100415321): nuclear factor NF-kappa-B p105 subunit isoform X1 [K02580]
* PIK3R1 (100392639): phosphatidylinositol 3-kinase regulatory subunit alpha isoform X2 [K02649]
* PIK3R2 (100406689): phosphatidylinositol 3-kinase regulatory subunit beta [K02649]
* PIK3R3 (100414659): phosphatidylinositol 3-kinase regulatory subunit gamma isoform X2 [K02649]
* HRAS (100406017): GTPase HRas [K02833]
* SOS2 (100410124): son of sevenless homolog 2 isoform X1 [K03099]
* SOS1 (100414931): son of sevenless homolog 1 isoform X1 [K03099]
* CAT (100388372): catalase [K03781; EC 1.11.1.6]
* ND1 (22203913): NADH dehydrogenase subunit 1 [K03878; EC 7.1.1.2]
* ND2 (22203901): NADH dehydrogenase subunit 2 [K03879; EC 7.1.1.2]
* ND3 (22203907): NADH dehydrogenase subunit 3 [K03880; EC 7.1.1.2]
* ND4 (22203909): NADH dehydrogenase subunit 4 [K03881; EC 7.1.1.2]
* ND4L (22203908): NADH dehydrogenase subunit 4L [K03882; EC 7.1.1.2]
* ND5 (22203910): NADH dehydrogenase subunit 5 [K03883; EC 7.1.1.2]
* ND6 (22203911): NADH dehydrogenase subunit 6 [K03884; EC 7.1.1.2]
* NDUFS1 (100413081): NADH-ubiquinone oxidoreductase 75 kDa subunit, mitochondrial isoform X2 [K03934; EC 7.1.1.2]
* NDUFS2 (100415319): NADH dehydrogenase [ubiquinone] iron-sulfur protein 2, mitochondrial [K03935; EC 7.1.1.2]
* NDUFS3 (100393702): NADH dehydrogenase [ubiquinone] iron-sulfur protein 3, mitochondrial isoform X1 [K03936; EC 7.1.1.2]
* NDUFS4 (100412322): NADH dehydrogenase [ubiquinone] iron-sulfur protein 4, mitochondrial isoform X1 [K03937]
* NDUFS5 (100398013): NADH dehydrogenase [ubiquinone] iron-sulfur protein 5 [K03938]
* 108590755: NADH dehydrogenase (ubiquinone) Fe-S protein 5 [K03938]
* NDUFS6 (100894557): NADH dehydrogenase [ubiquinone] iron-sulfur protein 6, mitochondrial [K03939]
* 128930923: NADH dehydrogenase (ubiquinone) Fe-S protein 6 [K03939]
* NDUFS7 (100397239): NADH dehydrogenase [ubiquinone] iron-sulfur protein 7, mitochondrial [K03940; EC 7.1.1.2]
* NDUFS8 (100400083): NADH dehydrogenase [ubiquinone] iron-sulfur protein 8, mitochondrial isoform X1 [K03941; EC 7.1.1.2]
* 108590685: uncharacterized protein LOC108590685 [K03941; EC 7.1.1.2]
* NDUFV1 (100409776): NADH dehydrogenase [ubiquinone] flavoprotein 1, mitochondrial [K03942; EC 7.1.1.2]
* NDUFV2 (100392484): NADH dehydrogenase [ubiquinone] flavoprotein 2, mitochondrial [K03943; EC 7.1.1.2]
* NDUFV3 (100413893): NADH dehydrogenase [ubiquinone] flavoprotein 3, mitochondrial isoform X1 [K03944]
* NDUFA1 (100389053): NADH dehydrogenase [ubiquinone] 1 alpha subcomplex subunit 1 [K03945]
* 108591917: NADH dehydrogenase (ubiquinone) 1 alpha subcomplex subunit 1 [K03945]
* 108592846: NADH dehydrogenase (ubiquinone) 1 alpha subcomplex subunit 1 [K03945]
* 108593294: NADH dehydrogenase (ubiquinone) 1 alpha subcomplex subunit 1 [K03945]
* 118153983: NADH dehydrogenase (ubiquinone) 1 alpha subcomplex subunit 1 [K03945]
* 128929002: NADH dehydrogenase (ubiquinone) 1 alpha subcomplex subunit 1 [K03945]
* NDUFA2 (100395996): NADH dehydrogenase [ubiquinone] 1 alpha subcomplex subunit 2 isoform X2 [K03946]
* NDUFA3 (100399555): NADH dehydrogenase [ubiquinone] 1 alpha subcomplex subunit 3 isoform X2 [K03947]
* 103787884: NADH dehydrogenase (ubiquinone) 1 alpha subcomplex subunit 3 [K03947]
* 108591536: NADH dehydrogenase (ubiquinone) 1 alpha subcomplex subunit 3 [K03947]
* 108593786: NADH dehydrogenase (ubiquinone) 1 alpha subcomplex subunit 3 [K03947]
* COXFA4L2 (100399333): NADH dehydrogenase [ubiquinone] 1 alpha subcomplex subunit 4-like 2 isoform X2 [K03948]
* COXFA4 (100401020): cytochrome c oxidase subunit NDUFA4 [K03948]
* 108588244: NADH dehydrogenase (ubiquinone) 1 alpha subcomplex subunit 4 [K03948]
* 108591145: NADH dehydrogenase (ubiquinone) 1 alpha subcomplex subunit 4 [K03948]
* 108591148: NADH dehydrogenase (ubiquinone) 1 alpha subcomplex subunit 4 [K03948]
* 108591756: NADH dehydrogenase (ubiquinone) 1 alpha subcomplex subunit 4 [K03948]
* 100391205: NADH dehydrogenase (ubiquinone) 1 alpha subcomplex subunit 5 [K03949]
* 100405683: NADH dehydrogenase (ubiquinone) 1 alpha subcomplex subunit 5 [K03949]
* 100407930: NADH dehydrogenase (ubiquinone) 1 alpha subcomplex subunit 5 [K03949]
* NDUFA5 (100412505): NADH dehydrogenase [ubiquinone] 1 alpha subcomplex subunit 5 [K03949]
* 103792673: NADH dehydrogenase (ubiquinone) 1 alpha subcomplex subunit 5 [K03949]
* 103793463: NADH dehydrogenase (ubiquinone) 1 alpha subcomplex subunit 5 [K03949]
* NDUFA6 (100386544): NADH dehydrogenase [ubiquinone] 1 alpha subcomplex subunit 6 [K03950]
* NDUFA7 (100387095): NADH dehydrogenase [ubiquinone] 1 alpha subcomplex subunit 7 [K03951]
* NDUFA8 (100392002): NADH dehydrogenase [ubiquinone] 1 alpha subcomplex subunit 8 [K03952]
* NDUFA9 (100894474): NADH dehydrogenase [ubiquinone] 1 alpha subcomplex subunit 9, mitochondrial [K03953]
* NDUFA10 (118142891): NADH dehydrogenase [ubiquinone] 1 alpha subcomplex subunit 10, mitochondrial isoform X1 [K03954]
* NDUFAB1 (100407958): acyl carrier protein, mitochondrial [K03955]
* NDUFA11 (100397974): NADH dehydrogenase [ubiquinone] 1 alpha subcomplex subunit 11 [K03956]
* NDUFB1 (100414432): NADH dehydrogenase [ubiquinone] 1 beta subcomplex subunit 1 [K03957]
* 108593137: NADH dehydrogenase (ubiquinone) 1 beta subcomplex subunit 1 [K03957]
* NDUFB2 (100403449): NADH dehydrogenase [ubiquinone] 1 beta subcomplex subunit 2, mitochondrial [K03958]
* NDUFB3 (100393424): NADH dehydrogenase [ubiquinone] 1 beta subcomplex subunit 3 [K03959]
* NDUFB4 (100385890): NADH dehydrogenase [ubiquinone] 1 beta subcomplex subunit 4 [K03960]
* 100415627: NADH dehydrogenase (ubiquinone) 1 beta subcomplex subunit 4 [K03960]
* 108588099: NADH dehydrogenase (ubiquinone) 1 beta subcomplex subunit 4 [K03960]
* NDUFB5 (100396715): NADH dehydrogenase [ubiquinone] 1 beta subcomplex subunit 5, mitochondrial isoform X1 [K03961]
* 100401813: NADH dehydrogenase (ubiquinone) 1 beta subcomplex subunit 5 [K03961]
* 100387818: NADH dehydrogenase (ubiquinone) 1 beta subcomplex subunit 6 [K03962]
* 100397671: NADH dehydrogenase (ubiquinone) 1 beta subcomplex subunit 6 [K03962]
* NDUFB6 (100409671): NADH dehydrogenase [ubiquinone] 1 beta subcomplex subunit 6 isoform X2 [K03962]
* NDUFB7 (100397856): NADH dehydrogenase [ubiquinone] 1 beta subcomplex subunit 7 [K03963]
* NDUFB8 (100415640): NADH dehydrogenase [ubiquinone] 1 beta subcomplex subunit 8, mitochondrial [K03964]
* NDUFB9 (100415306): NADH dehydrogenase [ubiquinone] 1 beta subcomplex subunit 9 [K03965]
* NDUFB10 (100393567): NADH dehydrogenase [ubiquinone] 1 beta subcomplex subunit 10 [K03966]
* NDUFC1 (100385056): NADH dehydrogenase [ubiquinone] 1 subunit C1, mitochondrial [K03967]
* NDUFC2 (100895060): NADH dehydrogenase [ubiquinone] 1 subunit C2 [K03968]
* 100406962: aldo-keto reductase family 1 member C15 [K04119; EC 1.1.1.51, 1.1.1.188, 1.1.1.213, 1.1.1.357]
* 100409025: prostaglandin F synthase 1-like isoform X1 [K04119; EC 1.1.1.51, 1.1.1.188, 1.1.1.213, 1.1.1.357]
* 100409384: aldo-keto reductase family 1 member C3 isoform X1 [K04119; EC 1.1.1.51, 1.1.1.188, 1.1.1.213, 1.1.1.357]
* EGF (100388651): pro-epidermal growth factor isoform X1 [K04357]
* EGFR (100412158): epidermal growth factor receptor isoform X1 [K04361; EC 2.7.10.1]
* GRB2 (100395682): growth factor receptor-bound protein 2 [K04364]
* BRAF (100403091): serine/threonine-protein kinase B-raf isoform X2 [K04365; EC 2.7.11.1]
* RAF1 (100415300): RAF proto-oncogene serine/threonine-protein kinase isoform X1 [K04366; EC 2.7.11.1]
* MAP2K1 (100387394): dual specificity mitogen-activated protein kinase kinase 1 isoform X1 [K04368; EC 2.7.12.2]
* MAP2K2 (100393991): dual specificity mitogen-activated protein kinase kinase 2 [K04369; EC 2.7.12.2]
* MAPK1 (100400700): mitogen-activated protein kinase 1 [K04371; EC 2.7.11.24]
* MAPK3 (100404815): mitogen-activated protein kinase 3 [K04371; EC 2.7.11.24]
* FOS (100390054): protein c-Fos [K04379]
* RAC1 (100404109): ras-related C3 botulinum toxin substrate 1 isoform X1 [K04392]
* 100895294: LOW QUALITY PROTEIN: ras-related C3 botulinum toxin substrate 1-like [K04392]
* MAP3K5 (100406322): mitogen-activated protein kinase kinase kinase 5 isoform X2 [K04426; EC 2.7.11.25]
* MAP2K4 (100386168): dual specificity mitogen-activated protein kinase kinase 4 isoform X2 [K04430; EC 2.7.12.2]
* MAP2K7 (100412930): dual specificity mitogen-activated protein kinase kinase 7 isoform X1 [K04431; EC 2.7.12.2]
* MAPK9 (100387686): mitogen-activated protein kinase 9 isoform X1 [K04440; EC 2.7.11.24]
* MAPK10 (100390109): mitogen-activated protein kinase 10 isoform X7 [K04440; EC 2.7.11.24]
* MAPK8 (100392721): mitogen-activated protein kinase 8 isoform X1 [K04440; EC 2.7.11.24]
* MAPK11 (100396611): mitogen-activated protein kinase 11 [K04441; EC 2.7.11.24]
* MAPK12 (100396967): mitogen-activated protein kinase 12 [K04441; EC 2.7.11.24]
* MAPK14 (100404377): mitogen-activated protein kinase 14 isoform X2 [K04441; EC 2.7.11.24]
* MAPK13 (100405093): mitogen-activated protein kinase 13 isoform X1 [K04441; EC 2.7.11.24]
* JUN (100400411): transcription factor Jun [K04448]
* AKT2 (100388080): RAC-beta serine/threonine-protein kinase isoform X1 [K04456; EC 2.7.11.1]
* AKT3 (100399039): RAC-gamma serine/threonine-protein kinase isoform X6 [K04456; EC 2.7.11.1]
* AKT1 (100404447): RAC-alpha serine/threonine-protein kinase isoform X1 [K04456; EC 2.7.11.1]
* MAP3K14 (100401112): mitogen-activated protein kinase kinase kinase 14 isoform X1 [K04466; EC 2.7.11.25]
* SOD2 (100410185): superoxide dismutase [Mn], mitochondrial [K04564; EC 1.15.1.1]
* SOD1 (100391925): superoxide dismutase [Cu-Zn] [K04565; EC 1.15.1.1]
* NFKBIA (100402266): NF-kappa-B inhibitor alpha [K04734]
* RELA (100388493): transcription factor p65 isoform X1 [K04735]
* MET (100408551): hepatocyte growth factor receptor [K05099; EC 2.7.10.1]
* VEGFA (100389629): vascular endothelial growth factor A isoform X1 [K05448]
* HGF (100385966): hepatocyte growth factor isoform X2 [K05460]
* NFE2L2 (100386539): nuclear factor erythroid 2-related factor 2 isoform X1 [K05638]
* PTPN1 (100387823): tyrosine-protein phosphatase non-receptor type 1 isoform X1 [K05696; EC 3.1.3.48]
* 103790335: tyrosine-protein phosphatase non-receptor type 1-like [K05696; EC 3.1.3.48]
* PTPRJ (100401167): receptor-type tyrosine-protein phosphatase eta [K05698; EC 3.1.3.48]
* SRC (100386165): proto-oncogene tyrosine-protein kinase Src isoform X1 [K05704; EC 2.7.10.2]
* PTK2 (100395283): focal adhesion kinase 1 isoform X9 [K05725; EC 2.7.10.2]
* VDAC1 (100399873): voltage-dependent anion-selective channel protein 1 isoform X1 [K05862]
* SLC25A5 (100387000): LOW QUALITY PROTEIN: ADP/ATP translocase 2 [K05863]
* SLC25A31 (100397220): ADP/ATP translocase 4 [K05863]
* SLC25A6 (100403424): solute carrier family 25 (mitochondrial adenine nucleotide translocator), member 4/5/6/31 [K05863]
* 100404537: solute carrier family 25 (mitochondrial adenine nucleotide translocator), member 4/5/6/31 [K05863]
* 100405490: solute carrier family 25 (mitochondrial adenine nucleotide translocator), member 4/5/6/31 [K05863]
* 100405844: solute carrier family 25 (mitochondrial adenine nucleotide translocator), member 4/5/6/31 [K05863]
* 100409380: solute carrier family 25 (mitochondrial adenine nucleotide translocator), member 4/5/6/31 [K05863]
* SLC25A4 (100411371): ADP/ATP translocase 1 [K05863]
* 108588103: solute carrier family 25 (mitochondrial adenine nucleotide translocator), member 4/5/6/31 [K05863]
* 128930731: solute carrier family 25 (mitochondrial adenine nucleotide translocator), member 4/5/6/31 [K05863]
* PRKCD (100395399): protein kinase C delta type [K06068; EC 2.7.11.13]
* PRKD3 (100397078): serine/threonine-protein kinase D3 isoform X1 [K06070; EC 2.7.11.13]
* PRKD1 (100412986): serine/threonine-protein kinase D1 isoform X3 [K06070; EC 2.7.11.13]
* PRKD2 (108587662): serine/threonine-protein kinase D2 [K06070; EC 2.7.11.13]
* PDPK1 (100389944): 3-phosphoinositide-dependent protein kinase 1 isoform X4 [K06276; EC 2.7.11.1]
* ABL1 (100398414): tyrosine-protein kinase ABL1 isoform X1 [K06619; EC 2.7.10.2]
* IKBKB (100393096): inhibitor of nuclear factor kappa-B kinase subunit beta isoform X2 [K07209; EC 2.7.11.10]
* IKBKG (100390258): NF-kappa-B essential modulator isoform X1 [K07210]
* PTPN11 (100414905): tyrosine-protein phosphatase non-receptor type 11 isoform X3 [K07293; EC 3.1.3.48]
* CYP1A1 (100393083): cytochrome P450 1A1 isoform X1 [K07408; EC 1.14.14.1]
* CYP1A2 (100392712): cytochrome P450 1A2 [K07409; EC 1.14.14.1]
* CYP1B1 (100395270): cytochrome P450 1B1 isoform X1 [K07410; EC 1.14.14.1]
* CYP2E1 (100397922): cytochrome P450 2E1 precursor [K07415; EC 1.14.14.-]
* 100398692: cytochrome P450 2F1 [K07416; EC 1.14.14.1]
* AS3MT (100396953): LOW QUALITY PROTEIN: arsenite methyltransferase [K07755; EC 2.1.1.137]
* KRAS (118144179): GTPase KRas isoform X2 [K07827]
* NRAS (100414782): GTPase NRas isoform X2 [K07828]
* 108591807: GTPase NRas-like [K07828]
* NOX1 (100403058): NADPH oxidase 1 isoform X1 [K08008]
* CYBA (100414967): cytochrome b-245 light chain isoform X2 [K08009]
* NCF2 (100390952): neutrophil cytosol factor 2 isoform X2 [K08010]
* NCF1 (100402613): neutrophil cytosol factor 1 isoform X1 [K08011]
* HIF1A (100411678): hypoxia-inducible factor 1-alpha isoform X1 [K08268]
* EPHX2 (100402999): bifunctional epoxide hydrolase 2 isoform X1 [K08726; EC 3.3.2.10, 3.1.3.76]
* ARAF (100387961): serine/threonine-protein kinase A-Raf isoform X1 [K08845; EC 2.7.11.1]
* ABL2 (100388523): tyrosine-protein kinase ABL2 isoform X1 [K08887; EC 2.7.10.2]
* 100396909: aryl hydrocarbon receptor-like [K09093]
* AHR (100410839): aryl hydrocarbon receptor [K09093]
* ARNT (100410534): aryl hydrocarbon receptor nuclear translocator isoform X3 [K09097]
* FOXO3 (100406446): LOW QUALITY PROTEIN: forkhead box protein O3 [K09408]
* PPIF (100386343): peptidyl-prolyl cis-trans isomerase F, mitochondrial [K09565; EC 5.2.1.8]
* KEAP1 (100409712): kelch-like ECH-associated protein 1 [K10456]
* NDUFB11 (100415214): NADH dehydrogenase [ubiquinone] 1 beta subcomplex subunit 11, mitochondrial [K11351]
* NDUFA12 (100398383): NADH dehydrogenase [ubiquinone] 1 alpha subcomplex subunit 12 [K11352]
* NDUFA13 (103790691): NADH dehydrogenase [ubiquinone] 1 alpha subcomplex subunit 13 [K11353]
* LPO (100412606): lactoperoxidase [K12550; EC 1.11.1.7]
* ACP1 (100388151): low molecular weight phosphotyrosine protein phosphatase isoform X1 [K14394; EC 3.1.3.2, 3.1.3.48]
* SLC26A1 (103792152): solute carrier family 26 (sulfate anion transporter), member 1 [K14700]
* SLC26A2 (100388764): solute carrier family 26 (sulfate anion transporter), member 2 [K14701]
* SLC26A6 (108588411): solute carrier family 26 (sulfate anion transporter), member 6 [K14704]
* SLC26A9 (100411746): solute carrier family 26 (sulfate anion transporter), member 9 [K14706]
* VDAC2 (100399481): voltage-dependent anion-selective channel protein 2 [K15040]
* VDAC3 (100398162): voltage-dependent anion-selective channel protein 3 [K15041]
* NOX4 (100398393): NADPH oxidase 4 isoform X1 [K21423; EC 1.6.3.-]
* EPHX3 (100405833): epoxide hydrolase 3 [K22368; EC 3.3.2.10]
* EPHX4 (100410951): epoxide hydrolase 4 [K22369; EC 3.3.-.-]
